Arginine and proline metabolism in Sulcia muelleri (strain DMIN)
Subsystem of Path2Models BMID000000141109, a genome-scale metabolic model of Sulcia muelleri (strain DMIN). It holds 25 reactions and 19 genes.
The model assigns no subsystems; reactions are grouped by the KEGG pathway of their KEGG reaction, so a group may be only a fragment of its pathway. Arrows are two-way because the pipeline did not curate directions.

1. 2-(Nomega-L-arginino)succinate arginine-lyase (fumarate-forming), EC 4.3.2.1
   L-argininium(1+) + fumarate(2-) ⇌ (N(omega)-L-arginino)succinate(1-)  (intracellular)
   Genes: DMIN_02470 or MetaCyc_GH69_248_MONOMER
   KEGG R01086

2. L-Citrulline:L-aspartate ligase (AMP-forming), EC 6.3.4.5
   H(+) + diphosphate(3-) + AMP + (N(omega)-L-arginino)succinate(1-) ⇌ L-citrulline zwitterion + ATP + L-aspartate(1-)  (intracellular)
   Genes: DMIN_01050 or MetaCyc_GH69_105_MONOMER
   KEGG R01954

3. N-acetyl-L-citrulline amidohydrolase, EC 3.5.1.16, 3.5.1.-
   H2O + N-acetyl-L-citrullinate ⇌ L-citrulline zwitterion + acetate  (intracellular)
   Genes: DMIN_01120 or MetaCyc_GH69_112_MONOMER
   KEGG R09107

4. N2-Acetyl-L-ornithine amidohydrolase, EC 3.5.1.14, 3.5.1.16
   H2O + N(2)-acetyl-L-ornithine zwitterion ⇌ L-ornithinium(1+) + acetate  (intracellular)
   Genes: DMIN_01120 or MetaCyc_GH69_112_MONOMER
   KEGG R00669

5. N2-Acetyl-L-ornithine:L-glutamate N-acetyltransferase, EC 2.3.1.35
   L-ornithinium(1+) + N-acetyl-L-glutamate(2-) ⇌ N(2)-acetyl-L-ornithine zwitterion + L-glutamate  (intracellular)
   Genes: DMIN_01120
   KEGG R02282

6. N2-Acetyl-L-ornithine:2-oxoglutarate aminotransferase, EC 2.6.1.11
   2-oxoglutarate + N(2)-acetyl-L-ornithine zwitterion ⇌ 2-acetamido-5-oxopentanoate + L-glutamate  (intracellular)
   Genes: DMIN_01070 or MetaCyc_GH69_107_MONOMER
   KEGG R02283

7. N-acetyl-L-glutamate-5-semialdehyde:NADP+ 5-oxidoreductase (phosphrylating), EC 1.2.1.38
   H(+) + N-acetyl-L-gamma-glutamyl phosphate(3-) + NADPH ⇌ 2-acetamido-5-oxopentanoate + NADP(+) + phosphate  (intracellular)
   Genes: DMIN_01060 or MetaCyc_GH69_106_MONOMER
   KEGG R03443

8. (S)-1-pyrroline-5-carboxylate:NADP+ oxidoreductase, EC 1.5.1.12
   2 H2O + (S)-1-pyrroline-5-carboxylate + NADP(+) ⇌ H(+) + NADPH + L-glutamate  (intracellular)
   Genes: DMIN_02450 or MetaCyc_GH69_246_MONOMER
   KEGG R00708

9. (S)-1-pyrroline-5-carboxylate:NAD+ oxidoreductase, EC 1.5.1.-, 1.5.1.12
   2 H2O + (S)-1-pyrroline-5-carboxylate + NAD(+) ⇌ H(+) + NADH(2-) + L-glutamate  (intracellular)
   Genes: DMIN_02450
   KEGG R00707

10. L-erythro-4-hydroxyglutamate:2-oxoglutarate aminotransferase, EC 2.6.1.1, 2.6.1.23
   2-oxoglutarate + 4-hydroxy-L-glutamate(1-) ⇌ L-glutamate + D-4-hydroxy-2-oxoglutarate  (intracellular)
   Genes: DMIN_02050
   KEGG R05052

11. D-Aspartate:2-oxoglutarate aminotransferase, EC 2.6.1.21
   4-hydroxy-L-glutamate(1-) + oxaloacetate ⇌ D-4-hydroxy-2-oxoglutarate + D-aspartate(1-)  (intracellular)
   Genes: DMIN_02050
   KEGG R05053

12. L-Glutamate 5-semialdehyde:NAD+ oxidoreductase, EC 1.5.1.12
   H2O + L-glutamic 5-semialdehyde zwitterion + NAD(+) ⇌ 2 H(+) + NADH(2-) + L-glutamate  (intracellular)
   Genes: DMIN_02450
   KEGG R00245

13. L-glutamate:NAD+ oxidoreductase (deaminating), EC 1.4.1.2, 1.4.1.3, 1.4.1.4
   H2O + NAD(+) + L-glutamate ⇌ H(+) + NADH(2-) + NH4(+) + 2-oxoglutarate  (intracellular)
   Genes: DMIN_02050
   KEGG R00243

14. L-Glutamate:NADP+ oxidoreductase (deaminating), EC 1.4.1.13, 1.4.1.2, 1.4.1.3, 1.4.1.4
   H2O + NADP(+) + L-glutamate ⇌ H(+) + NH4(+) + 2-oxoglutarate + NADPH  (intracellular)
   Genes: DMIN_02050
   KEGG R00248

15. Carbon-dioxide:ammonia ligase (ADP-forming,carbamate-phosphorylating), EC 6.3.4.16
   3 H(+) + carbamoyl phosphate(2-) + 2 ADP + phosphate ⇌ CO(2) + NH4(+) + H2O + 2 ATP  (intracellular)
   Genes: MetaCyc_GH69_109_MONOMER
   KEGG R00149

16. ATP:carbamate phosphotransferase, EC 2.7.2.2
   2 H(+) + carbamoyl phosphate(2-) + ADP ⇌ CO(2) + NH4(+) + ATP  (intracellular)
   Genes: MetaCyc_GH69_111_MONOMER
   KEGG R00150

17. L-Glutamine amidohydrolase, EC 1.4.1.13, 1.4.7.1, 3.5.1.2, 3.5.1.38, 4.3.3.6, 6.3.5.4, 6.3.5.5
   H2O + L-glutamine zwitterion ⇌ NH4(+) + L-glutamate  (intracellular)
   Genes: MetaCyc_GH69_108_MONOMER
   KEGG R00256

18. acetyl-CoA:L-glutamate N-acetyltransferase, EC 2.1.4.1, 2.3.1.1
   H(+) + CoA + N-acetyl-L-glutamate(2-) ⇌ acetyl-CoA(4-) + L-glutamate  (intracellular)
   Genes: MetaCyc_GH69_109_MONOMER
   KEGG R00259

19. L-1-Pyrroline-3-hydroxy-5-carboxylate:NAD+ oxidoreductase, EC 1.5.1.-, 1.5.1.12
   2 H2O + NAD(+) + 1-pyrroline-3-hydroxy-5-carboxylate ⇌ H(+) + NADH(2-) + 4-hydroxy-L-glutamate(1-)  (intracellular)
   Genes: DMIN_02450 or MetaCyc_GH69_246_MONOMER
   KEGG R04444

20. L-1-Pyrroline-3-hydroxy-5-carboxylate:NADP+ oxidoreductase, EC 1.5.1.12
   2 H2O + NADP(+) + 1-pyrroline-3-hydroxy-5-carboxylate ⇌ H(+) + 4-hydroxy-L-glutamate(1-) + NADPH  (intracellular)
   Genes: DMIN_02450
   KEGG R04445

21. L-erythro-4-Hydroxyglutamate:NAD+ oxidoreductase, EC 1.5.1.12, 1.5.99.8
   H2O + L-4-hydroxyglutamate semialdehyde + NAD(+) ⇌ 2 H(+) + NADH(2-) + 4-hydroxy-L-glutamate(1-)  (intracellular)
   Genes: DMIN_02450
   KEGG R05051

22. Carbamoyl-phosphate:L-ornithine carbamoyltransferase, EC 2.1.3.3
   H(+) + L-citrulline zwitterion + phosphate ⇌ L-ornithinium(1+) + carbamoyl phosphate(2-)  (intracellular)
   Genes: MetaCyc_GH69_110_MONOMER
   KEGG R01398

23. carbamoyl-phosphate:N2-succinyl-L-ornithine carbamoyltransferase, EC 2.1.3.11
   H(+) + N(2)-(3-carboxylatopropionyl)-L-citrullinate + phosphate ⇌ N(2)-succinyl-L-ornithinate(1-) + carbamoyl phosphate(2-)  (intracellular)
   Genes: DMIN_01100
   KEGG R08937

24. ATP:N-acetyl-L-glutamate 5-phosphotransferase, EC 2.7.2.8
   ATP + N-acetyl-L-glutamate(2-) ⇌ N-acetyl-L-gamma-glutamyl phosphate(3-) + ADP  (intracellular)
   Genes: DMIN_01110 or MetaCyc_GH69_111_MONOMER
   KEGG R02649

25. R03314
   H(+) + H2O + (S)-1-pyrroline-5-carboxylate ⇌ L-glutamic 5-semialdehyde zwitterion  (intracellular)
   KEGG R03314

Genes: DMIN_01050, MetaCyc_GH69_105_MONOMER, DMIN_02470, MetaCyc_GH69_248_MONOMER, DMIN_02450, MetaCyc_GH69_246_MONOMER, DMIN_01110, MetaCyc_GH69_111_MONOMER, DMIN_01060, MetaCyc_GH69_106_MONOMER, DMIN_01070, MetaCyc_GH69_107_MONOMER, DMIN_01120, MetaCyc_GH69_112_MONOMER, DMIN_02050, DMIN_01100, MetaCyc_GH69_110_MONOMER, MetaCyc_GH69_109_MONOMER, MetaCyc_GH69_108_MONOMER